Menaquinone biosynthesis in Prevotella multiformis DSM 16608

Class: Quinol/quinone metabolism. Proteins placed by automatic annotation (unreviewed entries).

Sub-pathway: menaquinol from 1,4-dihydroxy-2-naphthoate
Step 1 of 2: 1,4-dihydroxy-2-naphthoate polyprenyltransferase (EC 2.5.1.74). Genes: menA (HMPREF9141_2549, F0FAD2)
  an all-trans-polyprenyl diphosphate + 1,4-dihydroxy-2-naphthoate + H(+) = a 2-demethylmenaquinol + CO2 + diphosphate [RHEA:26478]
Step 2 of 2: demethylmenaquinone methyltransferase (EC 2.1.1.163). Genes: menG (HMPREF9141_1968, F0F8Q1)
  a 2-demethylmenaquinol + S-adenosyl-L-methionine = a menaquinol + S-adenosyl-L-homocysteine + H(+) [RHEA:42640]

Not placed at a step:
Member: 2-succinyl-5-enolpyruvyl-6-hydroxy-3-cyclohexene-1-carboxylic-acid synthase (EC 2.2.1.9). Genes: menD (HMPREF9141_2239, F0F9H2)
  isochorismate + 2-oxoglutarate + H(+) = 5-enolpyruvoyl-6-hydroxy-2-succinyl-cyclohex-3-ene-1-carboxylate + CO2 [RHEA:25593]
Member: 1,4-dihydroxy-2-naphthoyl-CoA synthase (EC 4.1.3.36). Genes: menB (HMPREF9141_2240, F0F9H3)
  2-succinylbenzoyl-CoA + H(+) = 1,4-dihydroxy-2-naphthoyl-CoA + H2O [RHEA:26562]
